One subsystem of EMBL GEMs Propionispira raffinosivorans DSM 20765, a genome-scale metabolic model of Propionispira raffinosivorans DSM 20765: 123 reactions and 99 genes.
The model file names no subsystems; reactions are grouped by the subsystem or pathway that their identifiers have in BiGG, VMH, KEGG or MetaCyc, so a group may be only a fragment of its pathway.

- Chorismate + L-Glutamine -> 4-amino-4-deoxychorismate + L-Glutamate in the cytosol. 4-amino-4-deoxychorismate synthase (EC 2.6.1.85), no gene assigned.
- 4-amino-4-deoxychorismate -> 4-Aminobenzoate + H+ + Pyruvate in the cytosol. 4-aminobenzoate synthase (EC 4.1.3.38), encoded by WP_019553002.1.
- 4-Aminobenzoate + 6-hydroxymethyl-dihydropterin pyrophosphate -> Dihydropteroate + Diphosphate in the cytosol. Dihydropteroate synthase (EC 2.5.1.15), encoded by WP_019553213.1.
- ATP + Dihydropteroate + L-Glutamate -> ADP + 7,8-Dihydrofolate + H+ + Phosphate in the cytosol. Dihydrofolate synthase (EC 6.3.2.17), encoded by WP_026329400.1.
- 7,8-Dihydrofolate + H+ + NADPH <-> NADP+ + 5,6,7,8-Tetrahydrofolate in the cytosol. Dihydrofolate reductase (EC 1.5.1.3), no gene assigned.
- Glyceraldehyde 3-phosphate + H+ + Pyruvate -> CO2 + 1-deoxy-D-xylulose 5-phosphate in the cytosol. 1-deoxy-D-xylulose 5-phosphate synthase (EC 2.2.1.7), encoded by WP_026329276.1.
- 1-deoxy-D-xylulose 5-phosphate + H+ + NADPH -> 2-C-methyl-D-erythritol 4-phosphate + NADP+ in the cytosol. 1-deoxy-D-xylulose reductoisomerase (EC 1.1.1.267), encoded by WP_019553157.1.
- 2-C-methyl-D-erythritol 4-phosphate + CTP + H+ -> 4-(cytidine 5'-diphospho)-2-C-methyl-D-erythritol + Diphosphate in the cytosol. 2-C-methyl-D-erythritol 4-phosphate cytidylyltransferase (EC 2.7.7.60), encoded by WP_019555288.1.
- 4-(cytidine 5'-diphospho)-2-C-methyl-D-erythritol + ATP -> 2-phospho-4-(cytidine 5'-diphospho)-2-C-methyl-D-erythritol + ADP + H+ in the cytosol. 4-(cytidine 5'-diphospho)-2-C-methyl-D-erythritol kinase (EC 2.7.1.148), encoded by WP_051083345.1.
- 2-phospho-4-(cytidine 5'-diphospho)-2-C-methyl-D-erythritol -> 2-C-methyl-D-erythritol 2,4-cyclodiphosphate + CMP in the cytosol. 2-C-methyl-D-erythritol 2,4-cyclodiphosphate synthase (EC 4.6.1.12), encoded by WP_071595068.1.
- 2-C-methyl-D-erythritol 2,4-cyclodiphosphate + NADH -> 1-hydroxy-2-methyl-2-(E)-butenyl 4-diphosphate + H2O + NAD+ in the cytosol. 2C-methyl-D-erythritol 2,4 cyclodiphosphate dehydratase, encoded by WP_019553155.1 or WP_019555391.1.
- H+ + 1-hydroxy-2-methyl-2-(E)-butenyl 4-diphosphate + NADH -> Dimethylallyl diphosphate + H2O + NAD+ in the cytosol. 1-hydroxy-2-methyl-2-(E)-butenyl 4-diphosphate reductase (dmpp) (EC 1.17.1.2), encoded by WP_019553035.1.
- Dimethylallyl diphosphate + Isopentenyl diphosphate -> Geranyl diphosphate + Diphosphate in the cytosol. Dimethylallyltranstransferase (EC 2.5.1.1), encoded by WP_019553017.1.
- Geranyl diphosphate + Isopentenyl diphosphate -> Farnesyl diphosphate + Diphosphate in the cytosol. Geranyltranstransferase (EC 2.5.1.10), encoded by WP_019553017.1.
- Farnesyl diphosphate + 5 Isopentenyl diphosphate -> All-trans-Octaprenyl diphosphate + 5 Diphosphate in the cytosol. Octaprenyl pyrophosphate synthase (EC 2.5.1.90), no gene assigned.
- 1,4-Dihydroxy-2-naphthoate + H+ + All-trans-Octaprenyl diphosphate -> 2-Demethylmenaquinol 8 + CO2 + Diphosphate in the cytosol. 1,4-dihydroxy-2-naphthoate octaprenyltransferase (EC 2.5.1.74), encoded by WP_019553086.1 and WP_019554812.1.
- 4-Hydroxybenzoate + All-trans-Octaprenyl diphosphate -> 3-Octaprenyl-4-hydroxybenzoate + Diphosphate in the cytosol. Hydroxybenzoate octaprenyltransferase (EC 2.5.1.39), no gene assigned.
- 3-Octaprenyl-4-hydroxybenzoate + H+ -> 2-Octaprenylphenol + CO2 in the cytosol. Octaprenyl-hydroxybenzoate decarboxylase (EC 4.1.1.98), encoded by WP_019553086.1 or WP_019554813.1 or WP_019554967.1 or (WP_019553086.1 and WP_019554813.1) or (WP_019554813.1 and WP_019554969.1).
- 2-Octaprenylphenol + 0.5 O2 -> 2-Octaprenyl-6-hydroxyphenol in the cytosol. 2-Octaprenylphenol hydroxylase, encoded by WP_019554824.1.
- Farnesyl diphosphate + 8 Isopentenyl diphosphate -> 8 Diphosphate + Undecaprenyl diphosphate in the cytosol. Undecaprenyl diphosphate synthase (EC 2.5.1, 2.5.1.31, 2.5.1.), encoded by WP_019553159.1.
- H+ + 1-hydroxy-2-methyl-2-(E)-butenyl 4-diphosphate + NADH -> H2O + Isopentenyl diphosphate + NAD+ in the cytosol. 1-hydroxy-2-methyl-2-(E)-butenyl 4-diphosphate reductase (ipdp) (EC 1.17.1.2), encoded by WP_019553035.1.
- 1-deoxy-D-xylulose 5-phosphate + NAD+ + O-Phospho-4-hydroxy-L-threonine -> CO2 + H+ + 2 H2O + NADH + Pyridoxine 5'-phosphate + Phosphate in the cytosol. Pyridoxine 5'-phosphate synthase, encoded by WP_019553961.1.
- O2 + Pyridoxine 5'-phosphate -> Hydrogen peroxide + Pyridoxal 5'-phosphate in the cytosol. Pyridoxine 5'-phosphate oxidase (EC 1.4.3.5), encoded by WP_019553461.1.
- D-Alanine + Pyridoxal 5'-phosphate -> Pyridoxamine 5'-phosphate + Pyruvate in the cytosol. D-alanine transaminase, encoded by WP_019554289.1.
- H2O + Pyridoxamine 5'-phosphate -> Phosphate + Pyridoxamine in the cytosol. Hypothetical enyme (EC 3.1.3.74), encoded by WP_019555569.1 or WP_051083320.1.
- ATP + Pyridoxamine -> ADP + H+ + Pyridoxamine 5'-phosphate in the cytosol. Pyridoxamine kinase (EC 2.7.1.35), encoded by WP_019552270.1.
- H2O + O2 + Pyridoxamine 5'-phosphate -> Hydrogen peroxide + Ammonium + Pyridoxal 5'-phosphate in the cytosol. Pyridoxamine 5'-phosphate oxidase (EC 1.4.3.5), encoded by WP_019553461.1.
- L-Alanine + Pyridoxal 5'-phosphate -> Pyridoxamine 5'-phosphate + Pyruvate in the cytosol. Alanine transaminase, encoded by WP_019554289.1.
- H2O + Pyridoxal 5'-phosphate -> Phosphate + Pyridoxal in the cytosol. Pyridoxal 5-phosphate phosphatase (EC 3.1.3.74), encoded by WP_019552606.1 or WP_019552921.1 or WP_019555569.1 or WP_051083320.1.
- ATP + Pyridoxal -> ADP + H+ + Pyridoxal 5'-phosphate in the cytosol. Pyridoxal kinase (EC 2.7.1.35), encoded by WP_019552270.1.
- H2O + Pyridoxine 5'-phosphate -> Phosphate + Pyridoxine in the cytosol. Pyridoxine 5-phosphate phosphatase (EC 3.1.3.74), encoded by WP_019552921.1 or WP_019555569.1 or WP_051083320.1.
- ATP + Pyridoxine -> ADP + H+ + Pyridoxine 5'-phosphate in the cytosol. Pyridoxine kinase (EC 2.7.1.35), encoded by WP_019552270.1.
- ATP + L-Cysteine + 1-deoxy-D-xylulose 5-phosphate + L-Tyrosine -> 4-Methyl-5-(2-phosphoethyl)-thiazole + L-Alanine + AMP + CO2 + H+ + H2O + Diphosphate + 4-Hydroxy-benzyl alcohol in the cytosol. Thiazole phosphate synthesis, encoded by WP_019552875.1 or WP_019553220.1 or WP_051083325.1.
- 2-Methyl-4-amino-5-hydroxymethylpyrimidine diphosphate + 4-Methyl-5-(2-phosphoethyl)-thiazole + H+ -> Diphosphate + Thiamin monophosphate in the cytosol. Thiamine-phosphate diphosphorylase (EC 2.5.1.3), encoded by WP_019554373.1 or WP_026329293.1.
- ATP + Thiamin monophosphate -> ADP + Thiamine diphosphate in the cytosol. Thiamine-phosphate kinase (EC 2.7.4.16), no gene assigned.
- 2 H2O + Thiamine diphosphate -> H+ + 2 Phosphate + Thiamin in the cytosol. Acidphosphatase (EC 3.1.3.2), no gene assigned.
- ATP + Thiamin -> ADP + H+ + Thiamin monophosphate in the cytosol. Thiamine kinase (EC 2.7.1.89), encoded by WP_019553982.1.
- ATP + Dehydroglycine + 1-deoxy-D-xylulose 5-phosphate + H+ + IscS with bound sulfur + NADPH -> 4-Methyl-5-(2-phosphoethyl)-thiazole + AMP + CO2 + 2 H2O + IscS sulfur acceptor protein + NADP+ + Diphosphate in the cytosol. Thiazole phosphate synthesis, no gene assigned.
- L-Cysteine + IscS sulfur acceptor protein -> L-Alanine + IscS with bound sulfur in the cytosol. ISC Cysteine desulfuration, encoded by WP_019552994.1.
- [2Fe-1S] desulfurated iron-sulfur cluster + IscS with bound sulfur + IscU scaffold protein -> 4 H+ + IscS sulfur acceptor protein + IscU with bound [2Fe-2S] cluster in the cytosol. ISC [2Fe-2S] regeneration, encoded by WP_019552994.1 and WP_019552995.1.
- FADH2 + 2 Fe2+ + 2 IscS with bound sulfur + IscU with bound [2Fe-2S] cluster -> FAD + 6 H+ + 2 IscS sulfur acceptor protein + IscU with two bound [2Fe-2S] clusters in the cytosol. ISC [2Fe-2S] Synthesis II, encoded by WP_019552994.1 and WP_019552995.1.
- FADH2 + 2 H+ + IscU with two bound [2Fe-2S] clusters -> FAD + IscU with bound [4Fe-4S] cluster in the cytosol. ISC [4Fe-4S] Reduction, encoded by WP_019552995.1 or (WP_019552994.1 and WP_019552995.1).
- 4 H+ + IscU with bound [4Fe-4S] cluster -> [4Fe-4S] iron-sulfur cluster + IscU scaffold protein in the cytosol. ISC [4Fe-4S] Transfer, encoded by WP_019552994.1 and WP_019552995.1.
- [4Fe-4S] iron-sulfur cluster + 2 S-Adenosyl-L-methionine + H+ + NAD+ + Octanoate (protein bound) -> [2Fe-2S] iron-sulfur cluster + 2 5'-Deoxyadenosine + 2 Fe2+ + Lipoate (protein bound) + 2 L-Methionine + NADH in the cytosol. Lipoate synthase, no gene assigned.
- [2Fe-2S] iron-sulfur cluster + S-Adenosyl-L-methionine + Dethiobiotin -> [2Fe-1S] desulfurated iron-sulfur cluster + Biotin + 5'-Deoxyadenosine + H+ + L-Methionine in the cytosol. Biotin synthase, encoded by WP_019553593.1.
- Dethiobiotin + 2 Sulfur <-> Biotin + Hydrogen sulfide in the cytosol. Biotin synthase (EC 2.8.1.6), encoded by WP_019553937.1.
- 5'-Deoxyadenosine + H2O -> 5'-deoxyribose + Adenine in the cytosol. 5'-deoxyadenosine nuclosidase, no gene assigned.
- Fe2+ + Protoporphyrin -> 2 H+ + Protoheme in the cytosol. Ferrochelatase (EC 4.99.1.1), no gene assigned.
- Fe2+ + Sirohydrochlorin -> 3 H+ + Siroheme in the cytosol. Sirohydrochlorin ferrochelatase (EC 4.99.1.4), encoded by WP_019552019.1.
- 4 H+ + IscU with bound [2Fe-2S] cluster -> [2Fe-2S] iron-sulfur cluster + IscU scaffold protein in the cytosol. ISC [2Fe-2S] Transfer, encoded by WP_019552994.1 and WP_019552995.1.
- IscS with bound sulfur + MoaD Protein with bound AMP + NADH -> AMP + IscS sulfur acceptor protein + MoaD Protein with thiocarboxylate + NAD+ in the cytosol. MoaD sulfuration (nadh, assumed), no gene assigned.
- Cyclic pyranopterin monophosphate + Cu2+ + 2 MoaD Protein with thiocarboxylate -> 5 H+ + 2 MoaD Protein with carboxylate + Molybdopterin in the cytosol. Molybdopterin synthase, no gene assigned.
- ATP + H+ + MoaD Protein with carboxylate -> MoaD Protein with bound AMP + Diphosphate in the cytosol. Molybdopterin synthase sulfurylase, encoded by WP_019552050.1.
- ATP + H+ + Molybdopterin -> Adenylated molybdopterin + Diphosphate in the cytosol. Molybdopterin adenylyltransferase (EC 2.7.7.75), encoded by WP_019553336.1.
- Molybdenum cofactor + Adenylated molybdopterin -> AMP + Bis-molybdenum cofactor + Cu2+ in the cytosol. Bis-molybdenum cofactor synthase, encoded by WP_019553340.1.
- Bis-molybdenum cofactor + GTP + H+ -> Bis-molybdopterin mono-guanine dinucleotide + Diphosphate in the cytosol. Bis-molybdopterin guanine dinucleotide synthase (single GDP), encoded by WP_019553335.1.
- Bis-molybdopterin mono-guanine dinucleotide + GTP + H+ -> Bis-molybdopterin guanine dinucleotide + Diphosphate in the cytosol. Bis-molybdopterin guanine dinucleotide synthase, encoded by WP_019553335.1.
- 2 H+ + Molybdate + Adenylated molybdopterin -> AMP + Cu2+ + H2O + Molybdenum cofactor in the cytosol. Molybdenum cofactor synthase, encoded by WP_019553340.1.
- ATP + L-Glutamate + TRNA (Glu) -> AMP + L-Glutamyl-tRNA(Glu) + Diphosphate in the cytosol. Glutamyl-tRNA synthetase (EC 6.1.1.24), encoded by WP_019555290.1.
- L-Glutamyl-tRNA(Glu) + H+ + NADPH -> L-Glutamate 1-semialdehyde + NADP+ + TRNA (Glu) in the cytosol. Glutamyl-tRNA reductase (EC 1.2.1.70), encoded by WP_019552020.1.
- L-Glutamate 1-semialdehyde <-> 5-Amino-4-oxopentanoate in the cytosol. Glutamate-1-semialdehyde aminotransferase (EC 5.4.3.8), encoded by WP_019552024.1.
- 2 5-Amino-4-oxopentanoate -> H+ + 2 H2O + Porphobilinogen in the cytosol. Porphobilinogen synthase (EC 4.2.1.24), encoded by WP_026329175.1.
- H2O + 4 Porphobilinogen -> Hydroxymethylbilane + 4 Ammonium in the cytosol. Hydroxymethylbilane synthase (EC 4.3.1.8), encoded by WP_019552021.1.
- Hydroxymethylbilane -> H2O + Uroporphyrinogen III in the cytosol. Uroporphyrinogen-III synthase (EC 4.2.1.75), encoded by WP_019552022.1.
- 2 S-Adenosyl-L-methionine + Uroporphyrinogen III -> 2 S-Adenosyl-L-homocysteine + Dihydrosirohydrochlorin + H+ in the cytosol. Uroporphyrinogen methyltransferase (EC 2.1.1.107), encoded by WP_019552022.1.
- Dihydrosirohydrochlorin + NAD+ -> H+ + NADH + Sirohydrochlorin in the cytosol. Sirohydrochlorin dehydrogenase (NAD) (EC 1.3.1.76), encoded by WP_019552019.1.
- 4 H+ + Uroporphyrinogen III -> 4 CO2 + Coproporphyrinogen III in the cytosol. Uroporphyrinogen decarboxylase (uroporphyrinogen III) (EC 4.1.1.37), no gene assigned.
- Coproporphyrinogen III + 2 H+ + O2 -> 2 CO2 + 2 H2O + Protoporphyrinogen IX in the cytosol. Coproporphyrinogen oxidase (O2 required) (EC 1.3.3.3), encoded by WP_019553275.1 or WP_019554194.1.
- 1.5 O2 + Protoporphyrinogen IX -> 3 H2O + Protoporphyrin in the cytosol. Protoporphyrinogen oxidase (aerobic) (EC 1.3.3.4), encoded by WP_019554285.1.
- L-Glutamate + 2-Oxo-3-hydroxy-4-phosphobutanoate <-> 2-Oxoglutarate + O-Phospho-4-hydroxy-L-threonine in the cytosol. O-Phospho-4-hydroxy-L-threonine:2-oxoglutarate aminotransferase (EC 2.6.1.52), no gene assigned.
- H2O + O-Phospho-4-hydroxy-L-threonine -> 4-Hydroxy-L-threonine + Phosphate in the cytosol. 4-Hydroxy-L-threonine synthase (EC 4.2.3.1), encoded by WP_019552750.1 or WP_019554307.1.
- 4-Hydroxy-L-threonine + ATP -> ADP + H+ + O-Phospho-4-hydroxy-L-threonine in the cytosol. 4-Hydroxy-L-threonine kinase (EC 2.7.1), no gene assigned.
- 2-Demethylmenaquinone 8 + S-Adenosyl-L-methionine -> S-Adenosyl-L-homocysteine + H+ + Menaquinone 8 in the cytosol. S-adenosylmethione:2-demethylmenaquinone methyltransferase, encoded by WP_019552306.1 or WP_019552387.1.
- 5-amino-1-(5-phospho-D-ribosyl)imidazole + H2O + NAD+ -> 4-Amino-2-methyl-5-phosphomethylpyrimidine + 2 Formate + 3 H+ + NADH in the cytosol. 4-amino-2-methyl-5-phosphomethylpyrimidine synthetase, encoded by WP_019553454.1.
- 4-Amino-2-methyl-5-phosphomethylpyrimidine + ATP -> 2-Methyl-4-amino-5-hydroxymethylpyrimidine diphosphate + ADP in the cytosol. Phosphomethylpyrimidine kinase (EC 2.7.4.7), encoded by WP_019554373.1.
- L-Aspartate + H+ -> Beta-Alanine + CO2 in the cytosol. Aspartate 1-decarboxylase (EC 4.1.1.15), encoded by WP_019555154.1.
- Beta-Alanine + ATP + (R)-Pantoate -> AMP + H+ + (R)-Pantothenate + Diphosphate in the cytosol. Pantothenate synthase (EC 6.3.2.1), encoded by WP_019553033.1 or WP_026329470.1.
- ATP + (R)-Pantothenate -> D-4'-Phosphopantothenate + ADP + H+ in the cytosol. Pantothenate kinase (EC 2.7.1.33), encoded by WP_019554930.1.
- D-4'-Phosphopantothenate + CTP + L-Cysteine -> N-((R)-4-Phosphopantothenoyl)-L-cysteine + CMP + H+ + Diphosphate in the cytosol. Phosphopantothenate-cysteine ligase (EC 6.3.2.5), encoded by WP_019554156.1.
- N-((R)-4-Phosphopantothenoyl)-L-cysteine + H+ -> CO2 + Pantetheine 4'-phosphate in the cytosol. Phosphopantothenoylcysteine decarboxylase (EC 4.1.1.36), encoded by WP_019554156.1.
- ATP + H+ + Pantetheine 4'-phosphate -> Dephospho-CoA + Diphosphate in the cytosol. Pantetheine-phosphate adenylyltransferase (EC 2.7.7.3), encoded by WP_019553049.1.
- ATP + Dephospho-CoA -> ADP + CoA + H+ in the cytosol. Dephospho-CoA kinase (EC 2.7.1.24), encoded by WP_019554361.1.
- L-Aspartate + O2 -> H+ + Hydrogen peroxide + Iminoaspartate in the cytosol. L-aspartate oxidase (EC 1.4.3.16), encoded by WP_019554217.1.
- Dihydroxyacetone phosphate + Iminoaspartate -> 2 H2O + Phosphate + Quinolinate in the cytosol. Quinolinate synthase (EC 2.5.1.72), encoded by WP_019554216.1.
- 2 H+ + 5-Phospho-alpha-D-ribose 1-diphosphate + Quinolinate -> CO2 + Nicotinate D-ribonucleotide + Diphosphate in the cytosol. Nicotinate-nucleotide diphosphorylase (carboxylating) (EC 2.4.2.19), encoded by WP_019554218.1.
- S-Adenosyl-L-methionine + Dethiobiotin + Sulfur -> Biotin + 5'-Deoxyadenosine + H+ + L-Methionine in the cytosol. Biotin synthase (EC 2.8.1.6), encoded by WP_019553593.1.
- Chorismate -> 4-Hydroxybenzoate + Pyruvate in the cytosol. Chorismate pyruvate lyase (EC 4.1.3.40), encoded by WP_019555252.1.
- GTP + H2O -> Cyclic pyranopterin monophosphate + Diphosphate in the cytosol. Cyclic pyranopterin monophosphate synthase (EC 4.1.99.18), encoded by WP_019553338.1 and WP_019553339.1.
- D-Ribulose 5-phosphate -> 3,4-dihydroxy-2-butanone 4-phosphate + Formate + H+ in the cytosol. 3,4-Dihydroxy-2-butanone-4-phosphate synthase (EC 4.1.99.12), encoded by WP_019553109.1.
- 4-(1-D-Ribitylamino)-5-aminouracil + 3,4-dihydroxy-2-butanone 4-phosphate -> 6,7-Dimethyl-8-(1-D-ribityl)lumazine + 2 H2O + Phosphate in the cytosol. Riboflavin synthase (EC 2.5.1.78), encoded by WP_019553110.1 or (WP_019553108.1 and WP_019553110.1).
- 2 6,7-Dimethyl-8-(1-D-ribityl)lumazine -> 4-(1-D-Ribitylamino)-5-aminouracil + Riboflavin in the cytosol. Riboflavin synthase (EC 2.5.1.9), encoded by WP_019553108.1 and WP_019553110.1.
- ATP + Riboflavin -> ADP + FMN + H+ in the cytosol. Riboflavin kinase (EC 2.7.1.26), encoded by WP_019553142.1 or WP_083923937.1.
- ATP + FMN + H+ -> FAD + Diphosphate in the cytosol. FMN adenylyltransferase (EC 2.7.7.2), encoded by WP_019553142.1.
- FMN + H+ + NADH -> Reduced FMN + NAD+ in the cytosol. FMN reductase (EC 1.5.1.42), encoded by WP_019554762.1.
- D-Erythrose 4-phosphate + H2O + NAD+ <-> 4-Phospho-D-erythronate + 2 H+ + NADH in the cytosol. Erythrose 4-phosphate dehydrogenase (EC 1.2.1.72), no gene assigned.
- 4-Phospho-D-erythronate + NAD+ <-> H+ + NADH + 2-Oxo-3-hydroxy-4-phosphobutanoate in the cytosol. Erythronate 4-phosphate (4per) dehydrogenase (EC 1.1.1.290), encoded by WP_019555055.1.
- FAD + H+ + NADH -> FADH2 + NAD+ in the cytosol. FAD reductase (EC 1.5.1.45), encoded by WP_026329248.1.
- ATP + GDP -> AMP + H+ + Guanosine 3',5'-bis(diphosphate) in the cytosol. GDP diphosphokinase (EC 2.7.6.5), encoded by WP_019554197.1.
- H2O + Guanosine 3',5'-bis(diphosphate) -> GDP + Diphosphate in the cytosol. Guanosine-3',5'-bis(diphosphate) 3'-diphosphatase (EC 3.1.7.2), no gene assigned.
- GTP + H2O -> 2-Amino-4-hydroxy-6-(erythro-1,2,3-trihydroxypropyl)dihydropteridine triphosphate + Formate + H+ in the cytosol. GTP cyclohydrolase I (EC 3.5.4.16), encoded by WP_019552057.1 or WP_019554139.1.
- 2-Amino-4-hydroxy-6-(erythro-1,2,3-trihydroxypropyl)dihydropteridine triphosphate + H2O -> Dihydroneopterin monophosphate + H+ + Diphosphate in the cytosol. Dihydroneopterin triphosphate pyrophosphatase (EC 3.6.1.67), encoded by WP_019552060.1 or WP_019552708.1.
- Dihydroneopterin monophosphate + H2O -> Dihydroneopterin + Phosphate in the cytosol. Dihydroneopterin monophosphate dephosphorylase (EC 3.6.1.-), encoded by WP_019552060.1 or WP_019555173.1.
- Dihydroneopterin <-> 6-hydroxymethyl dihydropterin + Glycolaldehyde in the cytosol. Dihydroneopterin aldolase reversible (EC 4.1.2.25), no gene assigned.
- 6-hydroxymethyl dihydropterin + ATP -> 6-hydroxymethyl-dihydropterin pyrophosphate + AMP + H+ in the cytosol. 6-hydroxymethyl-dihydropterin pyrophosphokinase (EC 2.7.6.3), encoded by WP_019553211.1.
- GTP + 3 H2O -> 2,5-Diamino-6-(ribosylamino)-4-(3H)-pyrimidinone 5'-phosphate + Formate + 2 H+ + Diphosphate in the cytosol. GTP cyclohydrolase II (25drapp) (EC 3.5.4.25), encoded by WP_019553109.1.
- 2,5-Diamino-6-(ribosylamino)-4-(3H)-pyrimidinone 5'-phosphate + H+ + H2O -> 5-Amino-6-(5'-phosphoribosylamino)uracil + Ammonium in the cytosol. Diaminohydroxyphosphoribosylaminopryrimidine deaminase (25drapp) (EC 3.5.4.26), encoded by WP_026329285.1.
- 5-Amino-6-(5'-phosphoribosylamino)uracil + H+ + NADPH -> 5-Amino-6-(5'-phosphoribitylamino)uracil + NADP+ in the cytosol. 5-amino-6-(5-phosphoribosylamino)uracil reductase (EC 1.1.1.193), encoded by WP_026329285.1.
- 5-Amino-6-(5'-phosphoribitylamino)uracil + H2O -> 4-(1-D-Ribitylamino)-5-aminouracil + Phosphate in the cytosol. Pyrimidine phosphatase (EC 3.1.3.-), no gene assigned.
- ATP + GTP -> AMP + Guanosine 3'-diphosphate 5'-triphosphate + H+ in the cytosol. GTP diphosphokinase (EC 2.7.6.5), encoded by WP_019552501.1 or WP_019554197.1.
- Guanosine 3'-diphosphate 5'-triphosphate + H2O -> GTP + Diphosphate in the cytosol. Guanosine 3'-diphosphate 5'-triphosphate 3'-diphosphatase (EC 3.1.7.2), no gene assigned.
- 4-Methyl-5-(2-hydroxyethyl)-thiazole + ATP -> 4-Methyl-5-(2-phosphoethyl)-thiazole + ADP + H+ in the cytosol. Hydroxyethylthiazole kinase (EC 2.7.1.50), encoded by WP_019553716.1 or WP_026329248.1.
- 4-Amino-5-hydroxymethyl-2-methylpyrimidine + ATP -> 4-Amino-2-methyl-5-phosphomethylpyrimidine + ADP + H+ in the cytosol. Hydroxymethylpyrimidine kinase (ATP) (EC 2.7.1.49), encoded by WP_019552270.1 or WP_019554373.1.
- 3-Methyl-2-oxobutanoate + H2O + 5,10-Methylenetetrahydrofolate -> 2-Dehydropantoate + 5,6,7,8-Tetrahydrofolate in the cytosol. 3-methyl-2-oxobutanoate hydroxymethyltransferase (EC 2.1.2.11), encoded by WP_019555156.1.
- 2-Dehydropantoate + H+ + NADPH -> NADP+ + (R)-Pantoate in the cytosol. 2-dehydropantoate 2-reductase (EC 1.1.1.169), encoded by WP_019552628.1 or WP_019554521.1.
- H2O + NAD+ -> AMP + 2 H+ + NMN in the cytosol. NAD diphosphatase (EC 3.6.1.9), encoded by WP_019552343.1 or WP_019553350.1.
- ATP + H+ + NMN -> NAD+ + Diphosphate in the cytosol. Nicotinamide-nucleotide adenylyltransferase (EC 2.7.7.18), encoded by WP_019553294.1.
- ATP + NAD+ -> ADP + H+ + NADP+ in the cytosol. NAD kinase (EC 2.7.1.23), encoded by WP_026329277.1.
- ATP + Deamino-NAD+ + Ammonium -> AMP + H+ + NAD+ + Diphosphate in the cytosol. NAD synthase (nh3) (EC 6.3.1.5), encoded by WP_019554305.1.
- H2O + Nicotinamide -> Nicotinate + Ammonium in the cytosol. Nicotinamidase (EC 3.5.1.19), encoded by WP_019552339.1.
- ATP + H2O + Nicotinate + 5-Phospho-alpha-D-ribose 1-diphosphate -> ADP + Nicotinate D-ribonucleotide + Phosphate + Diphosphate in the cytosol. Nicotinic acid mononucleotide pyrophosphorylase (EC 6.3.4.21), encoded by WP_019553214.1.
- ATP + H+ + Octanoate (n-C8:0) -> AMP + Octanoate (protein bound) + Diphosphate in the cytosol. Octanoate non-lipoylated apo domain ligase, encoded by WP_019555039.1.
- ATP + N Ribosylnicotinamide C11H15N2O5 -> ADP + H+ + NMN in the cytosol. Ribosylnicotinamide kinase (EC 2.7.1.22), encoded by WP_019552644.1.
- S-Adenosyl-L-methionine + NADPH + L-Tyrosine -> P-Cresol + 5'-Deoxyadenosine + Dehydroglycine + H+ + L-Methionine + NADP+ in the cytosol. Tyrosine lyase (EC 4.1.99.19), encoded by WP_019553220.1.

Subsystem: Cofactor and Prosthetic Group Biosynthesis